Organism: Solanum tuberosum
Source: MapMan bin assignment (Mercator4 v7, UniTato)

Genes assigned to this bin (4):
Soltu.DM.12G002620, Soltu.DM.04G019050, Soltu.DM.09G029630, Soltu.DM.09G029640

MapMan bin: 50 > 3 > 3
Identifier: 50.3.3
Parent bin: Enzyme classification > EC_3 hydrolases
